EMBL GEMs Geobacter lovleyi SZ: Glycolysis / Gluconeogenesis
Organism: Geobacter lovleyi SZ
16 reactions and 24 genes.
The model file names no subsystems; reactions are grouped by the subsystem or pathway that their identifiers have in BiGG, VMH, KEGG or MetaCyc, so a group may be only a fragment of its pathway.

1. Enolase (ENO), EC 4.2.1.11
   D-Glycerate 2-phosphate <=> H2O + Phosphoenolpyruvate  (cytosol)
   Genes: WP_012470074.1

2. Pyruvate kinase (PYK), EC 2.7.1.40
   ADP + H+ + Phosphoenolpyruvate => ATP + Pyruvate  (cytosol)
   Genes: WP_012469671.1 or WP_012470244.1

3. Glycine-cleavage complex (GCCc), EC 1.8.1.4
   NAD+ + Dihydrolipolprotein => H+ + NADH + Lipoylprotein  (cytosol)
   Genes: WP_012469669.1

4. Hexokinase (D-glucose:ATP) (HEX1), EC 2.7.1.2
   ATP + D-Glucose => ADP + D-Glucose 6-phosphate + H+  (cytosol)
   Genes: WP_012469333.1

5. Glucose-6-phosphate isomerase (PGI), EC 5.3.1.9
   D-Glucose 6-phosphate <=> D-Fructose 6-phosphate  (cytosol)
   Genes: WP_012470075.1

6. Phosphofructokinase (PFK), EC 2.7.1.11
   ATP + D-Fructose 6-phosphate => ADP + D-Fructose 1,6-bisphosphate + H+  (cytosol)
   Genes: WP_012470558.1 or WP_012470565.1

7. Fructose-bisphosphate aldolase (FBA), EC 4.1.2.13
   D-Fructose 1,6-bisphosphate <=> Dihydroxyacetone phosphate + Glyceraldehyde 3-phosphate  (cytosol)
   Genes: WP_012469022.1

8. Triose-phosphate isomerase (TPI), EC 5.3.1.1
   Dihydroxyacetone phosphate <=> Glyceraldehyde 3-phosphate  (cytosol)
   Genes: WP_012469676.1

9. Glyceraldehyde-3-phosphate dehydrogenase (GAPD), EC 1.2.1.59
   Glyceraldehyde 3-phosphate + NAD+ + Phosphate <=> 3-Phospho-D-glyceroyl phosphate + H+ + NADH  (cytosol)
   Genes: WP_012469674.1 or WP_012470608.1

10. Phosphoglycerate kinase (PGK), EC 2.7.2.3
   3-Phospho-D-glycerate + ATP <=> 3-Phospho-D-glyceroyl phosphate + ADP  (cytosol)
   Genes: WP_012469675.1

11. Fructose-bisphosphatase (FBP), EC 3.1.3.11
   D-Fructose 1,6-bisphosphate + H2O => D-Fructose 6-phosphate + Phosphate  (cytosol)
   Genes: WP_012470019.1

12. PEPCK re (PEPCK_re), EC 4.1.1.32
   GTP + Oxaloacetate => CO2 + GDP + Phosphoenolpyruvate  (cytosol)
   Genes: WP_012471485.1

13. Phosphoglycerate mutase (PGM), EC 5.4.2.12
   D-Glycerate 2-phosphate <=> 3-Phospho-D-glycerate  (cytosol)
   Genes: WP_012468673.1 or WP_012468917.1 or WP_012470511.1 or WP_012471613.1

14. Glycogen phosphorylase (GLCP)
   Glycogen + Phosphate => D-Glucose 1-phosphate  (cytosol)
   Genes: WP_012470555.1 or WP_012471352.1

15. Glucose-1-phosphate adenylyltransferase (GLGC), EC 2.7.7.27
   ATP + D-Glucose 1-phosphate + H+ => ADPglucose + Diphosphate  (cytosol)
   Genes: WP_012469601.1

16. Glycogen synthase (ADPGlc) (GLCS1), EC 2.4.1.21
   ADPglucose => ADP + Glycogen + H+  (cytosol)
   Genes: WP_012468473.1 or WP_083768627.1